# Predicted complex BAG3-DNAJB4-EDRF1-HSPA4 and others
Organism: Homo sapiens
Complex Portal accession: CPX-26252

Components:
SNUPN (Snurportin-1, UniProt O95149)
BAG3 (BAG family molecular chaperone regulator 3, UniProt O95817)
STIP1 (Stress-induced-phosphoprotein 1, UniProt P31948)
HSPA4 (Heat shock 70 kDa protein 4, UniProt P34932)
EDRF1 (Erythroid differentiation-related factor 1, UniProt Q3B7T1)
UBAP2 (Ubiquitin-associated protein 2, UniProt Q5T6F2)
HSPH1 (Heat shock protein 105 kDa, UniProt Q92598)
HSPBP1 (Hsp70-binding protein 1, UniProt Q9NZL4)
DNAJB4 (DnaJ homolog subfamily B member 4, UniProt Q9UDY4)

Evidence: machine learning method evidence used in automatic assertion (ECO:0008004)